# Arginine and proline metabolism - Neisseria zalophi
KEGG pathway nzl00330
Organism: Neisseria zalophi (Prokaryotes > Bacteria > Betaproteobacteria > Neisseria)
Genes are placed on KEGG's reference pathway by orthology. The organism may not use every step.
Only part of this genome's gene assignments is listed here.
Class: Metabolism > Amino acid metabolism

[Proline biosynthesis, glutamate => proline (module M00015, complete in this genome)]
Step 1: L-Glutamate => L-Glutamyl 5-phosphate. ATP + L-Glutamate <=> ADP + L-Glutamyl 5-phosphate (R00239, EC 2.7.2.11). Catalysed by glutamate 5-kinase: D0T92_01855.
Step 2: L-Glutamyl 5-phosphate => L-Glutamate 5-semialdehyde. L-Glutamate 5-semialdehyde + Orthophosphate + NADP+ <=> L-Glutamyl 5-phosphate + NADPH + H+ (R03313, EC 1.2.1.41). Catalysed by glutamate-5-semialdehyde dehydrogenase: D0T92_08450.
Step 3: L-Glutamate 5-semialdehyde <=> (S)-1-Pyrroline-5-carboxylate. L-Glutamate 5-semialdehyde <=> (S)-1-Pyrroline-5-carboxylate + H2O (R03314). Non-enzymatic.
Step 4: (S)-1-Pyrroline-5-carboxylate <=> L-Proline. L-Proline + NADP+ <=> (S)-1-Pyrroline-5-carboxylate + NADPH + H+ (R01251, EC 1.5.1.2). Catalysed by pyrroline-5-carboxylate reductase: D0T92_00810.

[Proline degradation, proline => glutamate (module M00970, complete in this genome)]
Step 1: L-Proline => (S)-1-Pyrroline-5-carboxylate. L-Proline + Quinone <=> (S)-1-Pyrroline-5-carboxylate + Hydroquinone (R01253, EC 1.5.5.2). Catalysed by RHH-type transcriptional regulator, proline utilization regulon repressor / proline dehydrogenase / delta 1-pyrroline-5-carboxylate dehydrogenase: putA (D0T92_02755).
Step 2: (S)-1-Pyrroline-5-carboxylate <=> L-Glutamate 5-semialdehyde. L-Glutamate 5-semialdehyde <=> (S)-1-Pyrroline-5-carboxylate + H2O (R03314). Non-enzymatic.
Step 3: L-Glutamate 5-semialdehyde => L-Glutamate. L-Glutamate 5-semialdehyde + NADP+ + H2O <=> L-Glutamate + NADPH + H+ (R13148, EC 1.2.1.88). Catalysed by RHH-type transcriptional regulator, proline utilization regulon repressor / proline dehydrogenase / delta 1-pyrroline-5-carboxylate dehydrogenase: putA.

[Polyamine biosynthesis, arginine => agmatine => putrescine => spermidine (module M00133, partly present)]
Step 1: L-Arginine => Agmatine. L-Arginine <=> Agmatine + CO2 (R00566, EC 4.1.1.19). Catalysed by arginine decarboxylase: speA (D0T92_10310).
Step 2: Agmatine => Putrescine. Agmatine + H2O <=> Putrescine + Urea (R01157, EC 3.5.3.11). Catalysed by agmatinase: speB (D0T92_05075).
Step 3: New starting compound: S-Adenosyl-L-methionine => S-Adenosylmethioninamine. Reaction R00178.
Step 4: S-Adenosylmethioninamine + Putrescine => Spermidine. S-Adenosylmethioninamine + Putrescine <=> 5'-Methylthioadenosine + Spermidine (R01920, EC 2.5.1.16). Catalysed by spermidine synthase: D0T92_06570.

[Further reactions]
* N4-Acetylaminobutanal => 4-Acetamidobutanoate. N4-Acetylaminobutanal + NAD+ + H2O <=> 4-Acetamidobutanoate + NADH + H+ (R05050, EC 1.2.1.3). Catalysed by aldehyde dehydrogenase (NAD+): D0T92_10180.
* (S)-1-Pyrroline-5-carboxylate <=> L-Proline. L-Proline + NAD+ <=> (S)-1-Pyrroline-5-carboxylate + NADH + H+ (R01248, EC 1.5.1.2). Catalysed by pyrroline-5-carboxylate reductase: D0T92_00810.
* L-Ornithine => Putrescine. L-Ornithine <=> Putrescine + CO2 (R00670, EC 4.1.1.17). Catalysed by ornithine decarboxylase: D0T92_07090.
* 4-Aminobutyraldehyde => 4-Aminobutanoate. 4-Aminobutyraldehyde + NADP+ + H2O <=> 4-Aminobutanoate + NADPH + H+ (R01986, EC 1.2.1.3). Catalysed by aldehyde dehydrogenase (NAD+): D0T92_10180.
* 4-Aminobutyraldehyde => 4-Aminobutanoate. 4-Aminobutyraldehyde + NAD+ + H2O <=> 4-Aminobutanoate + NADH + H+ (R02549, EC 1.2.1.3). Catalysed by aldehyde dehydrogenase (NAD+): D0T92_10180.
* Spermidine => 4-Aminobutyraldehyde. Spermidine + Oxygen + H2O <=> 1,3-Diaminopropane + 4-Aminobutyraldehyde + Hydrogen peroxide (R01914, EC 1.5.99.6). Catalysed by spermidine dehydrogenase: D0T92_08035.
* Spermidine => 4-Aminobutyraldehyde. Spermidine + Acceptor + H2O <=> 1,3-Diaminopropane + 4-Aminobutyraldehyde + Reduced acceptor (R01915, EC 1.5.99.6). Catalysed by spermidine dehydrogenase: D0T92_08035.
* L-Glutamate 5-semialdehyde => L-Glutamate. L-Glutamate 5-semialdehyde + NAD+ + H2O <=> L-Glutamate + NADH + H+ (R00245, EC 1.2.1.88). Catalysed by RHH-type transcriptional regulator, proline utilization regulon repressor / proline dehydrogenase / delta 1-pyrroline-5-carboxylate dehydrogenase: putA.
* (S)-1-Pyrroline-5-carboxylate => L-Glutamate. (S)-1-Pyrroline-5-carboxylate + NAD+ + 2 H2O <=> L-Glutamate + NADH + H+ (R00707, EC 1.2.1.88). Catalysed by RHH-type transcriptional regulator, proline utilization regulon repressor / proline dehydrogenase / delta 1-pyrroline-5-carboxylate dehydrogenase: putA.
* L-1-Pyrroline-3-hydroxy-5-carboxylate => Hydroxyproline. Hydroxyproline + NAD+ <=> L-1-Pyrroline-3-hydroxy-5-carboxylate + NADH + H+ (R03291, EC 1.5.1.2). Catalysed by pyrroline-5-carboxylate reductase: D0T92_00810.
* L-1-Pyrroline-3-hydroxy-5-carboxylate => Hydroxyproline. Hydroxyproline + NADP+ <=> L-1-Pyrroline-3-hydroxy-5-carboxylate + NADPH + H+ (R03293, EC 1.5.1.2). Catalysed by pyrroline-5-carboxylate reductase: D0T92_00810.
* L-4-Hydroxyglutamate semialdehyde => L-erythro-4-Hydroxyglutamate. L-erythro-4-Hydroxyglutamate + NADH + H+ <=> L-4-Hydroxyglutamate semialdehyde + NAD+ + H2O (R05051, EC 1.2.1.88). Catalysed by RHH-type transcriptional regulator, proline utilization regulon repressor / proline dehydrogenase / delta 1-pyrroline-5-carboxylate dehydrogenase: putA.
* L-erythro-4-Hydroxyglutamate => (4R)-4-Hydroxy-2-oxoglutarate. L-erythro-4-Hydroxyglutamate + 2-Oxoglutarate <=> (4R)-4-Hydroxy-2-oxoglutarate + L-Glutamate (R05052, EC 2.6.1.1). Catalysed by aspartate aminotransferase: D0T92_08030.
* L-1-Pyrroline-3-hydroxy-5-carboxylate => L-erythro-4-Hydroxyglutamate. L-1-Pyrroline-3-hydroxy-5-carboxylate + NAD+ + 2 H2O <=> L-erythro-4-Hydroxyglutamate + NADH + H+ (R04444, EC 1.2.1.88). Catalysed by RHH-type transcriptional regulator, proline utilization regulon repressor / proline dehydrogenase / delta 1-pyrroline-5-carboxylate dehydrogenase: putA.
* L-1-Pyrroline-3-hydroxy-5-carboxylate => L-erythro-4-Hydroxyglutamate. L-1-Pyrroline-3-hydroxy-5-carboxylate + NADP+ + 2 H2O <=> L-erythro-4-Hydroxyglutamate + NADPH + H+ (R04445, EC 1.2.1.88). Catalysed by RHH-type transcriptional regulator, proline utilization regulon repressor / proline dehydrogenase / delta 1-pyrroline-5-carboxylate dehydrogenase: putA.
* Peptide => L-Proline. Peptide + H2O <=> L-Proline + Peptide (R00135, EC 3.4.11.5). Catalysed by proline iminopeptidase: pip (D0T92_06725).

[Modules complete in this genome]
* Proline biosynthesis, glutamate => proline (M00015)
* Proline degradation, proline => glutamate (M00970)
